Regulon: 485918 targets
Species: Arabidopsis lyrata
Database: PlantRegMap
Method: promoter scan with the factor's binding motif, no further support

Genes with the motif in their promoter (130):
311525, 317904, 320052, 320641, 323329, 326529, 327250, 328572, 330886, 334057, 336541, 338459, 341099, 354789, 355952, 358754, 359111, 359121, 359156, 470455, 470906, 471294, 471391, 472589, 472615,
473807, 474413, 474771, 474876, 475008, 475042, 475062, 475305, 476958, 477065, 477743, 478601, 479497, 480035, 482689, 483390, 483437, 485364, 486214, 486531, 486559, 487401, 487402, 489778, 490170,
490648, 491288, 492137, 493381, 493918, 494165, 494333, 494746, 495006, 495190, 495376, 495669, 497304, 497341, 887648, 888419, 889339, 890516, 891161, 891581, 893320, 893696, 896947, 897291, 899139,
899400, 901060, 903317, 903400, 905677, 906383, 906782, 907330, 909475, 910550, 912760, 914738, 916557, 918819, 919017, 919252, 919275, 920338, 920528, 920861, 921424, 921494, 921875, 922071, 923437,
924517, 925751, 926277, 927238, 927883, 928634, 929879, 929910, 930529, 930645, 930652, 930992, 931035, 931476, 931987, 932000, 932002, 932003, 936765, 937320, 940499, 941820, 943178, 945400, 945926,
947760, 949566, 949890, 952110, 952206
